Spermidine biosynthesis in Streptomyces chromofuscus

Class: Amine and polyamine biosynthesis. Proteins placed by automatic annotation (unreviewed entries).

Sub-pathway: spermidine from putrescine
Step 1 of 1: spermidine synthase (EC 2.5.1.16). Genes: speE (IPT68_19505, A0A7M2T0D1), speE (IPT68_03525, A0A7M2TCL6)
  S-adenosyl 3-(methylsulfanyl)propylamine + putrescine = S-methyl-5'-thioadenosine + spermidine + H(+) [RHEA:12721]
